Vesicle trafficking > endocytic trafficking > Retromer-mediated protein recycling > BLOC-1 regulatory complex
Beta vulgaris, MapMan bin assignment (PLAZA 5.0)

Identifier: 22.4.2.4
Parent bin: Vesicle trafficking > endocytic trafficking > Retromer-mediated protein recycling
Child terms with annotated genes: Vesicle trafficking > endocytic trafficking > Retromer-mediated protein recycling > BLOC-1 regulatory complex > component BLOS1 (2); Vesicle trafficking > endocytic trafficking > Retromer-mediated protein recycling > BLOC-1 regulatory complex > component BLOS2 (1)

Vesicle trafficking > endocytic trafficking > Retromer-mediated protein recycling > BLOC-1 regulatory complex > component BLOS1 (2):
EL10Ac2g03070 EL10Ac7g15863

Vesicle trafficking > endocytic trafficking > Retromer-mediated protein recycling > BLOC-1 regulatory complex > component BLOS2 (1):
EL10Ac2g04409
